Gut microbiome atlas model msp_1152: Porphyrin and chlorophyll metabolism
Organism: unclassified Sutterellaceae (metagenomic species pangenome msp_1152)
16 reactions.
The model file names no subsystems; reactions are grouped by the subsystem or pathway that their identifiers have in BiGG, VMH, KEGG or MetaCyc, so a group may be only a fragment of its pathway.

1. 5-Aminolevulinate hydro-lyase(adding 5-aminolevulinate and (rxn00029), EC 4.2.1.24
   2 5-Aminolevulinate => 2 H2O + H+ + Porphobilinogen  (cytosol)

2. Porphobilinogen ammonia-lyase (polymerizing) (rxn00060), EC 2.5.1.61, 4.3.1.8
   H2O + 4 Porphobilinogen => 4 NH3 + Hydroxymethylbilane  (cytosol)

3. Hydroxymethylbilane hydro-lyase(cyclizing) (rxn02264), EC 4.2.1.75
   Hydroxymethylbilane <=> H2O + UroporphyrinogenIII  (cytosol)

4. S-Adenosyl-L-methionine:uroporphyrin-III C-methyltransferase (rxn02287), EC 2.1.1.107
   2 S-Adenosyl-L-methionine + UroporphyrinogenIII <=> 2 S-Adenosyl-homocysteine + 2 H+ + Precorrin 2  (cytosol)

5. Uroporphyrinogen-III carboxy-lyase (rxn02288), EC 4.1.1.37
   4 H+ + UroporphyrinogenIII <=> 4 CO2 + CoproporphyrinogenIII  (cytosol)

6. coproporphyrinogen-III:S-adenosyl-L-methionine (rxn04704), EC 1.3.99.22
   2 S-Adenosyl-L-methionine + CoproporphyrinogenIII <=> 2 CO2 + 2 L-Methionine + ProtoporphyrinogenIX + 2 5'-Deoxyadenosine  (cytosol)

7. (S)-4-Amino-5-oxopentanoate 4,5-aminomutase (rxn01629), EC 5.4.3.8
   5-Aminolevulinate <=> L-Glutamate1-semialdehyde  (cytosol)

8. L-glutamate-semialdehyde: NADP+ (rxn06591), EC 1.2.1.70
   NADPH + H+ + L-Glutamyl-tRNA-Glu <=> NADP + L-Glutamate1-semialdehyde + tRNA-Glu  (cytosol)

9. L-Glutamate:tRNA(Glu) ligase (AMP-forming) (rxn06937), EC 6.1.1.17, 6.1.1.24
   ATP + L-Glutamate + H+ + tRNA-Glu => PPi + AMP + L-Glutamyl-tRNA-Glu  (cytosol)

10. S-Adenosyl-L-methionine:uroporphyrin-III C-methyltransferase (rxn02056), EC 4.99.1.4
   2 H+ + Siroheme => Sirohydrochlorin + Fe2+  (cytosol)

11. S-Adenosyl-L-methionine:uroporphyrin-III C-methyltransferase (rxn02774), EC 1.3.1.76, 2.1.1.107
   NADH + H+ + Sirohydrochlorin => NAD + Precorrin 2  (cytosol)

12. Protoporphyrin ferro-lyase (rxn00224), EC 4.99.1.1
   Protoporphyrin + Fe2+ => Heme + 2 H+  (cytosol)

13. Uroporphyrinogen I carboxy-lyase (rxn03384), EC 4.1.1.37
   4 H+ + UroporphyrinogenI <=> 4 CO2 + CoproporphyrinogenI  (cytosol)

14. precorrin-6Y:NADP+ oxidoreductase (rxn03492), EC 1.3.1.54
   NADP + Precorrin 6B <=> NADPH + H+ + Precorrin 6A  (cytosol)

15. precorrin-6A reductase (rxn04050), EC 1.3.1.54
   NADPH + H+ + Cobalt-precorrin 6 <=> NADP + Cobalt-precorrin 6B  (cytosol)

16. cobaltochelatase (rxn10476), EC 6.6.1.2
   H2O + ATP + Co2+ + Hydrogenobyrinate diamide <=> ADP + Phosphate + 2 H+ + Cob(II)yrinate diamide  (cytosol)